Darwinula stevensoni

Carbohydrate-active enzymes of this genome, by CAZy family (locus or protein name [GenBank protein]).
Taxonomy ID: 69355
Lineage: cellular organisms; Eukaryota; Opisthokonta; Metazoa; Eumetazoa; Bilateria; Protostomia; Ecdysozoa; Panarthropoda; Arthropoda; Mandibulata; Pancrustacea; Oligostraca; Ostracoda; Podocopa; Podocopida; Darwinulocopina; Darwinuloidea; Darwinulidae; Darwinula
Glycoside Hydrolases (GH) in 142 proteins; GlycosylTransferases (GT) in 217 proteins; Carbohydrate Esterases (CE) in 3 proteins; Auxiliary Activitys (AA) in 26 proteins; Carbohydrate-Binding Modules (CBM) in 55 proteins

GH1 (7): DSTB1V02_LOCUS14942 (fragment) [CAD7255197.1]; DSTB1V02_LOCUS12050 [CAD7252292.1]; DSTB1V02_LOCUS9452 (fragment) [CAD7249664.1]; DSTB1V02_LOCUS5108 [CAD7245234.1]; DSTB1V02_LOCUS8443 (fragment) [CAD7248632.1]; DSTB1V02_LOCUS5109 [CAD7245235.1]; DSTB1V02_LOCUS9453 [CAD7249665.1]
GH1+GH1 (1): DSTB1V02_LOCUS8441 (fragment) [CAD7248630.1]
GH2 (1): DSTB1V02_LOCUS4699 [CAD7244812.1]
GH9 (6): DSTB1V02_LOCUS14135 (fragment) [CAD7254389.1]; DSTB1V02_LOCUS4238 [CAD7244341.1]; DSTB1V02_LOCUS4240 [CAD7244343.1]; DSTB1V02_LOCUS4239 (fragment) [CAD7244342.1]; DSTB1V02_LOCUS4237 [CAD7244340.1]; DSTB1V02_LOCUS4241 (fragment) [CAD7244344.1]
GH9+GH9 (1): DSTB1V02_LOCUS2498 (fragment) [CAD7242535.1]
GH13 (13): DSTB1V02_LOCUS14901 (fragment) [CAD7255156.1]; DSTB1V02_LOCUS11584 (fragment) [CAD7251822.1]; DSTB1V02_LOCUS11585 [CAD7251823.1]; DSTB1V02_LOCUS12175 (fragment) [CAD7252417.1]; DSTB1V02_LOCUS12440 [CAD7252684.1]; DSTB1V02_LOCUS12322 (fragment) [CAD7252564.1]; DSTB1V02_LOCUS13349 [CAD7253601.1]; DSTB1V02_LOCUS6559 (fragment) [CAD7246713.1]; DSTB1V02_LOCUS7730 [CAD7247906.1]; DSTB1V02_LOCUS4478 (fragment) [CAD7244584.1]; DSTB1V02_LOCUS8509 (fragment) [CAD7248699.1]; DSTB1V02_LOCUS15329 (fragment) [CAD7255584.1]; DSTB1V02_LOCUS531 (fragment) [CAD7240510.1]
GH13+GH13 (1): DSTB1V02_LOCUS6560 [CAD7246714.1]
GH13+GH133 (1): DSTB1V02_LOCUS1313 [CAD7241313.1]
GH16 (1): DSTB1V02_LOCUS446 [CAD7240422.1]
GH18 (14): DSTB1V02_LOCUS11589 (fragment) [CAD7251827.1]; DSTB1V02_LOCUS14541 (fragment) [CAD7254795.1]; DSTB1V02_LOCUS12034 (fragment) [CAD7252276.1]; DSTB1V02_LOCUS11531 [CAD7251769.1]; DSTB1V02_LOCUS11429 [CAD7251667.1]; DSTB1V02_LOCUS12455 [CAD7252699.1]; DSTB1V02_LOCUS12752 (fragment) [CAD7253001.1]; DSTB1V02_LOCUS7094 [CAD7247260.1]; DSTB1V02_LOCUS2014 (fragment) [CAD7242039.1]; DSTB1V02_LOCUS10257 [CAD7250484.1]; DSTB1V02_LOCUS11241 (fragment) [CAD7251475.1]; DSTB1V02_LOCUS2015 [CAD7242040.1]; DSTB1V02_LOCUS6507 (fragment) [CAD7246660.1]; DSTB1V02_LOCUS11240 (fragment) [CAD7251474.1]
GH18+CBM14 (2): DSTB1V02_LOCUS13077 (fragment) [CAD7253327.1]; DSTB1V02_LOCUS10001 (fragment) [CAD7250219.1]
GH18+CBM14+CBM14 (1): DSTB1V02_LOCUS5381 (fragment) [CAD7245508.1]
GH18+GH18 (2): DSTB1V02_LOCUS12454 (fragment) [CAD7252698.1]; DSTB1V02_LOCUS10014 (fragment) [CAD7250232.1]
GH18+GH18+CBM14 (1): DSTB1V02_LOCUS1639 [CAD7241657.1]
GH18+GH18+GH18+CBM14+CBM14+CBM14+GH18 (1): DSTB1V02_LOCUS6174 [CAD7246323.1]
GH20 (15): DSTB1V02_LOCUS12147 (fragment) [CAD7252389.1]; DSTB1V02_LOCUS13073 [CAD7253323.1]; DSTB1V02_LOCUS13708 (fragment) [CAD7253962.1]; DSTB1V02_LOCUS744 (fragment) [CAD7240733.1]; DSTB1V02_LOCUS4514 [CAD7244623.1]; DSTB1V02_LOCUS6265 [CAD7246415.1]; DSTB1V02_LOCUS746 (fragment) [CAD7240735.1]; DSTB1V02_LOCUS1735 [CAD7241755.1]; DSTB1V02_LOCUS9990 [CAD7250208.1]; DSTB1V02_LOCUS5567 (fragment) [CAD7245700.1]; DSTB1V02_LOCUS9322 (fragment) [CAD7249531.1]; DSTB1V02_LOCUS9321 [CAD7249530.1]; DSTB1V02_LOCUS747 [CAD7240736.1]; DSTB1V02_LOCUS9198 [CAD7249401.1]; DSTB1V02_LOCUS745 (fragment) [CAD7240734.1]
GH22 (11): DSTB1V02_LOCUS15194 [CAD7255449.1]; DSTB1V02_LOCUS14499 [CAD7254753.1]; DSTB1V02_LOCUS14808 (fragment) [CAD7255063.1]; DSTB1V02_LOCUS4231 [CAD7244333.1]; DSTB1V02_LOCUS1097 [CAD7241095.1]; DSTB1V02_LOCUS5644 [CAD7245777.1]; DSTB1V02_LOCUS7037 [CAD7247203.1]; DSTB1V02_LOCUS4757 (fragment) [CAD7244871.1]; DSTB1V02_LOCUS5643 [CAD7245776.1]; DSTB1V02_LOCUS5073 (fragment) [CAD7245199.1]; DSTB1V02_LOCUS9409 [CAD7249620.1]
GH22+GH22 (1): DSTB1V02_LOCUS5645 [CAD7245778.1]
GH23 (2): DSTB1V02_LOCUS15270 (fragment) [CAD7255525.1]; DSTB1V02_LOCUS12439 [CAD7252683.1]
GH27 (1): DSTB1V02_LOCUS1631 [CAD7241648.1]
GH27+GH27+GH27 (1): DSTB1V02_LOCUS1630 [CAD7241647.1]
GH29 (1): DSTB1V02_LOCUS4245 (fragment) [CAD7244348.1]
GH30 (6): DSTB1V02_LOCUS14701 (fragment) [CAD7254955.1]; DSTB1V02_LOCUS2108 (fragment) [CAD7242137.1]; DSTB1V02_LOCUS2107 (fragment) [CAD7242136.1]; DSTB1V02_LOCUS5950 [CAD7246088.1]; DSTB1V02_LOCUS2106 [CAD7242135.1]; DSTB1V02_LOCUS6040 [CAD7246183.1]
GH31 (10): DSTB1V02_LOCUS13782 [CAD7254036.1]; DSTB1V02_LOCUS14752 (fragment) [CAD7255006.1]; DSTB1V02_LOCUS2125 [CAD7242154.1]; DSTB1V02_LOCUS7335 [CAD7247504.1]; DSTB1V02_LOCUS4229 [CAD7244331.1]; DSTB1V02_LOCUS9970 (fragment) [CAD7250188.1]; DSTB1V02_LOCUS5819 [CAD7245953.1]; DSTB1V02_LOCUS4607 [CAD7244720.1]; DSTB1V02_LOCUS92 [CAD7240055.1]; DSTB1V02_LOCUS6054 [CAD7246197.1]
GH31+GH31 (1): DSTB1V02_LOCUS2174 [CAD7242203.1]
GH32 (1): DSTB1V02_LOCUS13804 (fragment) [CAD7254058.1]
GH33+GH33 (1): DSTB1V02_LOCUS14265 (fragment) [CAD7254519.1]
GH35 (6): DSTB1V02_LOCUS10320 [CAD7250547.1]; DSTB1V02_LOCUS5963 [CAD7246103.1]; DSTB1V02_LOCUS4629 [CAD7244742.1]; DSTB1V02_LOCUS8245 [CAD7248432.1]; DSTB1V02_LOCUS4630 [CAD7244743.1]; DSTB1V02_LOCUS7305 [CAD7247474.1]
GH37 (1): DSTB1V02_LOCUS14275 (fragment) [CAD7254529.1]
GH37+GH37 (1): DSTB1V02_LOCUS9112 [CAD7249314.1]
GH38 (5): DSTB1V02_LOCUS12443 [CAD7252687.1]; DSTB1V02_LOCUS502 (fragment) [CAD7240479.1]; DSTB1V02_LOCUS5352 [CAD7245479.1]; DSTB1V02_LOCUS1092 [CAD7241090.1]; DSTB1V02_LOCUS3079 (fragment) [CAD7243145.1]
GH45 (6): DSTB1V02_LOCUS11570 (fragment) [CAD7251808.1]; DSTB1V02_LOCUS11569 [CAD7251807.1]; DSTB1V02_LOCUS1951 (fragment) [CAD7241976.1]; DSTB1V02_LOCUS7091 (fragment) [CAD7247257.1]; DSTB1V02_LOCUS7092 [CAD7247258.1]; DSTB1V02_LOCUS1950 (fragment) [CAD7241975.1]
GH47 (7): DSTB1V02_LOCUS10558 (fragment) [CAD7250789.1]; DSTB1V02_LOCUS2317 [CAD7242349.1]; DSTB1V02_LOCUS2150 [CAD7242179.1]; DSTB1V02_LOCUS3108 [CAD7243175.1]; DSTB1V02_LOCUS2317 [CAD7242348.1]; DSTB1V02_LOCUS8673 (fragment) [CAD7248866.1]; DSTB1V02_LOCUS672 (fragment) [CAD7240654.1]
GH63 (1): DSTB1V02_LOCUS8097 [CAD7248278.1]
GH65 (1): DSTB1V02_LOCUS3549 [CAD7243633.1]
GH84 (1): DSTB1V02_LOCUS1648 [CAD7241666.1]
GH85 (2): DSTB1V02_LOCUS15388 (fragment) [CAD7255643.1]; DSTB1V02_LOCUS7340 (fragment) [CAD7247509.1]
GH89 (1): DSTB1V02_LOCUS444 [CAD7240420.1]
GH97 (1): DSTB1V02_LOCUS12794 (fragment) [CAD7253043.1]
GH99 (1): DSTB1V02_LOCUS2803 [CAD7242860.1]
GHnc (2): DSTB1V02_LOCUS14184 (fragment) [CAD7254438.1]; DSTB1V02_LOCUS2553 (fragment) [CAD7242595.1]
GT1 (7): DSTB1V02_LOCUS11680 (fragment) [CAD7251919.1]; DSTB1V02_LOCUS1518 (fragment) [CAD7241530.1]; DSTB1V02_LOCUS1189 [CAD7241189.1]; DSTB1V02_LOCUS7084 [CAD7247250.1]; DSTB1V02_LOCUS10527 (fragment) [CAD7250758.1]; DSTB1V02_LOCUS5409 [CAD7245536.1]; DSTB1V02_LOCUS1190 (fragment) [CAD7241190.1]
GT1+GT1 (1): DSTB1V02_LOCUS1191 [CAD7241191.1]
GT1+GT1+GT1+GT1+GT1+GT1+GT1+GT1+GT1 (1): DSTB1V02_LOCUS2038 (fragment) [CAD7242065.1]
GT2 (9): DSTB1V02_LOCUS12240 (fragment) [CAD7252482.1]; DSTB1V02_LOCUS11066 [CAD7251299.1]; DSTB1V02_LOCUS3676 [CAD7243763.1]; DSTB1V02_LOCUS4602 [CAD7244715.1]; DSTB1V02_LOCUS3677 [CAD7243764.1]; DSTB1V02_LOCUS995 [CAD7240993.1]; DSTB1V02_LOCUS3389 [CAD7243467.1]; DSTB1V02_LOCUS4436 [CAD7244542.1]; DSTB1V02_LOCUS6941 [CAD7247103.1]
GT2+GT2 (1): DSTB1V02_LOCUS5222 (fragment) [CAD7245348.1]
GT3 (1): DSTB1V02_LOCUS5795 [CAD7245929.1]
GT4 (5): DSTB1V02_LOCUS12919 [CAD7253169.1]; DSTB1V02_LOCUS1614 [CAD7241628.1]; DSTB1V02_LOCUS1944 [CAD7241969.1]; DSTB1V02_LOCUS11229 (fragment) [CAD7251463.1]; DSTB1V02_LOCUS1425 [CAD7241434.1]
GT7 (4): DSTB1V02_LOCUS479 [CAD7240456.1]; DSTB1V02_LOCUS10076 [CAD7250296.1]; DSTB1V02_LOCUS10050 [CAD7250270.1]; DSTB1V02_LOCUS4521 [CAD7244631.1]
GT8 (8): DSTB1V02_LOCUS11434 [CAD7251672.1]; DSTB1V02_LOCUS11438 (fragment) [CAD7251676.1]; DSTB1V02_LOCUS3539 [CAD7243623.1]; DSTB1V02_LOCUS10380 [CAD7250609.1]; DSTB1V02_LOCUS5085 (fragment) [CAD7245211.1]; DSTB1V02_LOCUS7489 [CAD7247664.1]; DSTB1V02_LOCUS7491 [CAD7247666.1]; DSTB1V02_LOCUS7488 [CAD7247663.1]
GT8+GT49 (1): DSTB1V02_LOCUS2598 [CAD7242642.1]
GT8+GT8 (2): DSTB1V02_LOCUS3371 [CAD7243448.1]; DSTB1V02_LOCUS7490 [CAD7247665.1]
GT9 (1): DSTB1V02_LOCUS14998 (fragment) [CAD7255253.1]
GT10 (7): DSTB1V02_LOCUS14157 [CAD7254411.1]; DSTB1V02_LOCUS13072 [CAD7253322.1]; DSTB1V02_LOCUS1091 [CAD7241089.1]; DSTB1V02_LOCUS998 [CAD7240996.1]; DSTB1V02_LOCUS6314 [CAD7246464.1]; DSTB1V02_LOCUS959 [CAD7240957.1]; DSTB1V02_LOCUS6980 [CAD7247146.1]
GT10+GT10 (1): DSTB1V02_LOCUS9166 [CAD7249368.1]
GT10+GT10+GT10+GT10 (1): DSTB1V02_LOCUS9165 [CAD7249367.1]
GT11 (5): DSTB1V02_LOCUS13509 (fragment) [CAD7253762.1]; DSTB1V02_LOCUS13368 [CAD7253620.1]; DSTB1V02_LOCUS11048 [CAD7251281.1]; DSTB1V02_LOCUS11036 (fragment) [CAD7251269.1]; DSTB1V02_LOCUS4644 [CAD7244757.1]
GT13 (3): DSTB1V02_LOCUS8054 [CAD7248234.1]; DSTB1V02_LOCUS2259 (fragment) [CAD7242288.1]; DSTB1V02_LOCUS2361 [CAD7242395.1]
GT14 (1): DSTB1V02_LOCUS12725 [CAD7252974.1]
GT19 (3): DSTB1V02_LOCUS15089 (fragment) [CAD7255344.1]; DSTB1V02_LOCUS13843 (fragment) [CAD7254097.1]; DSTB1V02_LOCUS14598 (fragment) [CAD7254852.1]
GT20 (11): DSTB1V02_LOCUS13517 (fragment) [CAD7253770.1]; DSTB1V02_LOCUS11597 (fragment) [CAD7251835.1]; DSTB1V02_LOCUS12248 [CAD7252490.1]; DSTB1V02_LOCUS11598 (fragment) [CAD7251836.1]; DSTB1V02_LOCUS14735 (fragment) [CAD7254989.1]; DSTB1V02_LOCUS13162 (fragment) [CAD7253412.1]; DSTB1V02_LOCUS10583 [CAD7250814.1]; DSTB1V02_LOCUS8717 [CAD7248911.1]; DSTB1V02_LOCUS5857 [CAD7245991.1]; DSTB1V02_LOCUS10584 (fragment) [CAD7250815.1]; DSTB1V02_LOCUS6285 [CAD7246435.1]
GT21 (5): DSTB1V02_LOCUS3923 [CAD7244018.1]; DSTB1V02_LOCUS3922 [CAD7244017.1]; DSTB1V02_LOCUS3920 [CAD7244015.1]; DSTB1V02_LOCUS10992 [CAD7251225.1]; DSTB1V02_LOCUS9488 [CAD7249700.1]
GT22 (4): DSTB1V02_LOCUS12063 (fragment) [CAD7252305.1]; DSTB1V02_LOCUS1306 [CAD7241306.1]; DSTB1V02_LOCUS6240 [CAD7246390.1]; DSTB1V02_LOCUS8382 [CAD7248570.1]
GT23 (1): DSTB1V02_LOCUS1584 [CAD7241598.1]
GT24 (3): DSTB1V02_LOCUS15240 (fragment) [CAD7255495.1]; DSTB1V02_LOCUS15241 (fragment) [CAD7255496.1]; DSTB1V02_LOCUS8391 [CAD7248580.1]
GT25 (1): DSTB1V02_LOCUS9925 [CAD7250142.1]
GT27 (3): DSTB1V02_LOCUS13463 [CAD7253716.1]; DSTB1V02_LOCUS374 (fragment) [CAD7240349.1]; DSTB1V02_LOCUS373 (fragment) [CAD7240348.1]
GT27+CBM13 (5): DSTB1V02_LOCUS13844 [CAD7254098.1]; DSTB1V02_LOCUS5437 [CAD7245565.1]; DSTB1V02_LOCUS2630 [CAD7242677.1]; DSTB1V02_LOCUS696 [CAD7240683.1]; DSTB1V02_LOCUS296 [CAD7240268.1]
GT29 (1): DSTB1V02_LOCUS5174 [CAD7245300.1]
GT31 (41): DSTB1V02_LOCUS15034 (fragment) [CAD7255289.1]; DSTB1V02_LOCUS15128 (fragment) [CAD7255383.1]; DSTB1V02_LOCUS12617 [CAD7252866.1]; DSTB1V02_LOCUS12827 (fragment) [CAD7253076.1]; DSTB1V02_LOCUS12828 (fragment) [CAD7253077.1]; DSTB1V02_LOCUS12716 (fragment) [CAD7252965.1]; DSTB1V02_LOCUS13744 (fragment) [CAD7253998.1]; DSTB1V02_LOCUS12554 (fragment) [CAD7252800.1]; DSTB1V02_LOCUS11506 (fragment) [CAD7251744.1]; DSTB1V02_LOCUS11711 (fragment) [CAD7251950.1]; DSTB1V02_LOCUS12499 (fragment) [CAD7252744.1]; DSTB1V02_LOCUS12828 [CAD7253078.1]; DSTB1V02_LOCUS12829 (fragment) [CAD7253079.1]; DSTB1V02_LOCUS12715 (fragment) [CAD7252964.1]; DSTB1V02_LOCUS13934 (fragment) [CAD7254188.1]; DSTB1V02_LOCUS13743 (fragment) [CAD7253997.1]; DSTB1V02_LOCUS10412 (fragment) [CAD7250642.1]; DSTB1V02_LOCUS4195 (fragment) [CAD7244295.1]; DSTB1V02_LOCUS11156 (fragment) [CAD7251389.1]; DSTB1V02_LOCUS8015 [CAD7248195.1]; DSTB1V02_LOCUS10409 (fragment) [CAD7250639.1]; DSTB1V02_LOCUS3002 (fragment) [CAD7243065.1]; DSTB1V02_LOCUS6039 (fragment) [CAD7246182.1]; DSTB1V02_LOCUS2860 (fragment) [CAD7242919.1]; DSTB1V02_LOCUS10944 (fragment) [CAD7251177.1]; DSTB1V02_LOCUS7645 (fragment) [CAD7247820.1]; DSTB1V02_LOCUS3002 (fragment) [CAD7243067.1]; DSTB1V02_LOCUS3002 (fragment) [CAD7243066.1]; DSTB1V02_LOCUS6738 [CAD7246896.1]; DSTB1V02_LOCUS10413 (fragment) [CAD7250643.1]; DSTB1V02_LOCUS10411 (fragment) [CAD7250641.1]; DSTB1V02_LOCUS2791 (fragment) [CAD7242847.1]; DSTB1V02_LOCUS5306 (fragment) [CAD7245433.1]; DSTB1V02_LOCUS7644 [CAD7247819.1]; DSTB1V02_LOCUS9575 [CAD7249788.1]; DSTB1V02_LOCUS6739 [CAD7246897.1]; DSTB1V02_LOCUS1059 [CAD7241057.1]; DSTB1V02_LOCUS10410 (fragment) [CAD7250640.1]; DSTB1V02_LOCUS10414 (fragment) [CAD7250644.1]; DSTB1V02_LOCUS2653 [CAD7242700.1]; DSTB1V02_LOCUS10408 (fragment) [CAD7250638.1]
GT31+GT31 (2): DSTB1V02_LOCUS12832 (fragment) [CAD7253082.1]; DSTB1V02_LOCUS10934 (fragment) [CAD7251167.1]
GT31+GT7 (2): DSTB1V02_LOCUS2818 [CAD7242877.1]; DSTB1V02_LOCUS8607 [CAD7248799.1]
GT32 (1): DSTB1V02_LOCUS12690 [CAD7252939.1]
GT33 (1): DSTB1V02_LOCUS2866 [CAD7242925.1]
GT35 (2): DSTB1V02_LOCUS1001 [CAD7240999.1]; DSTB1V02_LOCUS5418 [CAD7245546.1]
GT39 (1): DSTB1V02_LOCUS1491 [CAD7241503.1]
GT41 (1): DSTB1V02_LOCUS3456 [CAD7243539.1]
GT43 (5): DSTB1V02_LOCUS10868 [CAD7251101.1]; DSTB1V02_LOCUS3931 (fragment) [CAD7244026.1]; DSTB1V02_LOCUS10866 (fragment) [CAD7251099.1]; DSTB1V02_LOCUS10295 (fragment) [CAD7250522.1]; DSTB1V02_LOCUS10867 [CAD7251100.1]
GT43+GT43 (1): DSTB1V02_LOCUS3800 [CAD7243893.1]
GT47+GT64 (3): DSTB1V02_LOCUS1861 (fragment) [CAD7241883.1]; DSTB1V02_LOCUS10364 [CAD7250593.1]; DSTB1V02_LOCUS694 (fragment) [CAD7240681.1]
GT49 (20): DSTB1V02_LOCUS14795 [CAD7255050.1]; DSTB1V02_LOCUS13863 (fragment) [CAD7254117.1]; DSTB1V02_LOCUS14795 [CAD7255049.1]; DSTB1V02_LOCUS13175 (fragment) [CAD7253425.1]; DSTB1V02_LOCUS13885 (fragment) [CAD7254139.1]; DSTB1V02_LOCUS10104 [CAD7250324.1]; DSTB1V02_LOCUS4440 [CAD7244546.1]; DSTB1V02_LOCUS3162 (fragment) [CAD7243232.1]; DSTB1V02_LOCUS8710 [CAD7248903.1]; DSTB1V02_LOCUS6301 [CAD7246451.1]; DSTB1V02_LOCUS8591 (fragment) [CAD7248783.1]; DSTB1V02_LOCUS8420 [CAD7248609.1]; DSTB1V02_LOCUS9274 [CAD7249479.1]; DSTB1V02_LOCUS4585 [CAD7244698.1]; DSTB1V02_LOCUS10103 [CAD7250323.1]; DSTB1V02_LOCUS3163 [CAD7243233.1]; DSTB1V02_LOCUS2569 [CAD7242612.1]; DSTB1V02_LOCUS7619 [CAD7247794.1]; DSTB1V02_LOCUS10620 [CAD7250851.1]; DSTB1V02_LOCUS4587 (fragment) [CAD7244700.1]
GT50 (1): DSTB1V02_LOCUS10600 [CAD7250831.1]
GT51 (2): DSTB1V02_LOCUS14638 (fragment) [CAD7254892.1]; DSTB1V02_LOCUS10838 (fragment) [CAD7251071.1]
GT54+CBM94 (1): DSTB1V02_LOCUS8274 [CAD7248462.1]
GT57 (2): DSTB1V02_LOCUS2456 (fragment) [CAD7242491.1]; DSTB1V02_LOCUS6913 [CAD7247075.1]
GT58 (1): DSTB1V02_LOCUS4912 [CAD7245033.1]
GT59 (2): DSTB1V02_LOCUS5552 (fragment) [CAD7245685.1]; DSTB1V02_LOCUS5552 [CAD7245684.1]
GT61 (3): DSTB1V02_LOCUS6676 [CAD7246833.1]; DSTB1V02_LOCUS8464 [CAD7248653.1]; DSTB1V02_LOCUS5162 [CAD7245288.1]
GT65 (1): DSTB1V02_LOCUS8183 [CAD7248367.1]
GT66 (2): DSTB1V02_LOCUS8125 [CAD7248307.1]; DSTB1V02_LOCUS1148 [CAD7241147.1]
GT76 (1): DSTB1V02_LOCUS8707 (fragment) [CAD7248900.1]
GT90 (1): DSTB1V02_LOCUS9523 [CAD7249736.1]
GT92 (6): DSTB1V02_LOCUS7993 [CAD7248173.1]; DSTB1V02_LOCUS7991 [CAD7248171.1]; DSTB1V02_LOCUS7995 [CAD7248175.1]; DSTB1V02_LOCUS7996 (fragment) [CAD7248176.1]; DSTB1V02_LOCUS8908 [CAD7249107.1]; DSTB1V02_LOCUS7994 (fragment) [CAD7248174.1]
GT98 (1): DSTB1V02_LOCUS12906 (fragment) [CAD7253156.1]
GT105 (6): DSTB1V02_LOCUS13301 (fragment) [CAD7253553.1]; DSTB1V02_LOCUS2780 (fragment) [CAD7242836.1]; DSTB1V02_LOCUS5938 (fragment) [CAD7246076.1]; DSTB1V02_LOCUS5938 (fragment) [CAD7246075.1]; DSTB1V02_LOCUS714 (fragment) [CAD7240701.1]; DSTB1V02_LOCUS715 (fragment) [CAD7240702.1]
GT110 (1): DSTB1V02_LOCUS5431 [CAD7245559.1]
GT119 (2): DSTB1V02_LOCUS13761 [CAD7254015.1]; DSTB1V02_LOCUS14046 [CAD7254300.1]
GTnc (2): DSTB1V02_LOCUS11524 [CAD7251762.1]; DSTB1V02_LOCUS387 (fragment) [CAD7240363.1]
CE9 (1): DSTB1V02_LOCUS2786 [CAD7242842.1]
CE14 (1): DSTB1V02_LOCUS14286 (fragment) [CAD7254540.1]
CEnc (1): DSTB1V02_LOCUS133 [CAD7240096.1]
AA1 (2): DSTB1V02_LOCUS12907 (fragment) [CAD7253157.1]; DSTB1V02_LOCUS6946 [CAD7247108.1]
AA3 (21): DSTB1V02_LOCUS12726 (fragment) [CAD7252975.1]; DSTB1V02_LOCUS12950 [CAD7253200.1]; DSTB1V02_LOCUS13295 (fragment) [CAD7253546.1]; DSTB1V02_LOCUS13294 (fragment) [CAD7253545.1]; DSTB1V02_LOCUS14856 (fragment) [CAD7255111.1]; DSTB1V02_LOCUS12813 (fragment) [CAD7253062.1]; DSTB1V02_LOCUS11653 (fragment) [CAD7251891.1]; DSTB1V02_LOCUS13293 (fragment) [CAD7253544.1]; DSTB1V02_LOCUS12434 [CAD7252678.1]; DSTB1V02_LOCUS12172 (fragment) [CAD7252414.1]; DSTB1V02_LOCUS12433 (fragment) [CAD7252677.1]; DSTB1V02_LOCUS11652 (fragment) [CAD7251890.1]; DSTB1V02_LOCUS9617 (fragment) [CAD7249830.1]; DSTB1V02_LOCUS9619 (fragment) [CAD7249832.1]; DSTB1V02_LOCUS6363 (fragment) [CAD7246514.1]; DSTB1V02_LOCUS9621 (fragment) [CAD7249834.1]; DSTB1V02_LOCUS9620 (fragment) [CAD7249833.1]; DSTB1V02_LOCUS9618 (fragment) [CAD7249831.1]; DSTB1V02_LOCUS6364 (fragment) [CAD7246515.1]; DSTB1V02_LOCUS8029 [CAD7248209.1]; DSTB1V02_LOCUS2732 [CAD7242787.1]
AA3+AA3 (2): DSTB1V02_LOCUS11608 (fragment) [CAD7251846.1]; DSTB1V02_LOCUS10918 (fragment) [CAD7251151.1]
AA15 (1): DSTB1V02_LOCUS14722 (fragment) [CAD7254976.1]
CBM14 (21): DSTB1V02_LOCUS13976 [CAD7254230.1]; DSTB1V02_LOCUS12298 [CAD7252540.1]; DSTB1V02_LOCUS11905 [CAD7252145.1]; DSTB1V02_LOCUS4529 [CAD7244639.1]; DSTB1V02_LOCUS3151 [CAD7243221.1]; DSTB1V02_LOCUS4208 [CAD7244309.1]; DSTB1V02_LOCUS9581 [CAD7249794.1]; DSTB1V02_LOCUS1594 [CAD7241608.1]; DSTB1V02_LOCUS1682 [CAD7241701.1]; DSTB1V02_LOCUS1866 (fragment) [CAD7241889.1]; DSTB1V02_LOCUS1684 [CAD7241703.1]; DSTB1V02_LOCUS6708 [CAD7246865.1]; DSTB1V02_LOCUS11220 [CAD7251454.1]; DSTB1V02_LOCUS1328 [CAD7241334.1]; DSTB1V02_LOCUS1593 [CAD7241607.1]; DSTB1V02_LOCUS9386 (fragment) [CAD7249597.1]; DSTB1V02_LOCUS4892 [CAD7245014.1]; DSTB1V02_LOCUS4893 [CAD7245015.1]; DSTB1V02_LOCUS1238 [CAD7241238.1]; DSTB1V02_LOCUS3085 [CAD7243152.1]; DSTB1V02_LOCUS7145 [CAD7247311.1]
CBM14+CBM14 (6): DSTB1V02_LOCUS12830 (fragment) [CAD7253080.1]; DSTB1V02_LOCUS13912 [CAD7254166.1]; DSTB1V02_LOCUS14407 [CAD7254661.1]; DSTB1V02_LOCUS8617 [CAD7248810.1]; DSTB1V02_LOCUS11303 [CAD7251537.1]; DSTB1V02_LOCUS8856 [CAD7249055.1]
CBM14+CBM14+CBM14 (2): DSTB1V02_LOCUS6684 [CAD7246841.1]; DSTB1V02_LOCUS9955 [CAD7250173.1]
CBM14+CBM14+CBM14+CBM14+CBM14+CBM14 (1): DSTB1V02_LOCUS2120 [CAD7242149.1]
CBM14+CBM14+CBM14+CBM14+CBM14+CBM14+CBM14+CBM14+CBM14+CBM14 (1): DSTB1V02_LOCUS11890 [CAD7252129.1]
CBM21 (1): DSTB1V02_LOCUS3139 [CAD7243208.1]
CBM47 (4): DSTB1V02_LOCUS11843 [CAD7252082.1]; DSTB1V02_LOCUS5493 [CAD7245623.1]; DSTB1V02_LOCUS3577 [CAD7243663.1]; DSTB1V02_LOCUS737 [CAD7240726.1]
CBM48 (1): DSTB1V02_LOCUS7731 (fragment) [CAD7247907.1]
CBM48+GH13 (1): DSTB1V02_LOCUS14641 (fragment) [CAD7254895.1]
CBM50 (4): DSTB1V02_LOCUS15165 [CAD7255420.1]; DSTB1V02_LOCUS13656 (fragment) [CAD7253910.1]; DSTB1V02_LOCUS5055 [CAD7245180.1]; DSTB1V02_LOCUS3268 [CAD7243344.1]
CBM57 (1): DSTB1V02_LOCUS3047 [CAD7243113.1]
CBMnc (1): DSTB1V02_LOCUS18 [CAD7239979.1]